Carbohydrate metabolism > nucleotide sugar biosynthesis > UDP-N-acetylglucosamine biosynthesis > de novo biosynthesis
Utricularia gibba, MapMan bin assignment (PLAZA 5.0)

Identifier: 3.13.9.1
Parent bin: Carbohydrate metabolism > nucleotide sugar biosynthesis > UDP-N-acetylglucosamine biosynthesis
Child terms with annotated genes: Carbohydrate metabolism > nucleotide sugar biosynthesis > UDP-N-acetylglucosamine biosynthesis > de novo biosynthesis > glutamine:fructose-6-phosphate amidotransferase (1); Carbohydrate metabolism > nucleotide sugar biosynthesis > UDP-N-acetylglucosamine biosynthesis > de novo biosynthesis > glucosamine 6-phosphate N-acetyltransferase (1); Carbohydrate metabolism > nucleotide sugar biosynthesis > UDP-N-acetylglucosamine biosynthesis > de novo biosynthesis > N-acetylglucosamine-phosphate mutase (1); Carbohydrate metabolism > nucleotide sugar biosynthesis > UDP-N-acetylglucosamine biosynthesis > de novo biosynthesis > UDP-N-acetylglucosamine pyrophosphorylase (1)

Carbohydrate metabolism > nucleotide sugar biosynthesis > UDP-N-acetylglucosamine biosynthesis > de novo biosynthesis > glutamine:fructose-6-phosphate amidotransferase (1):
unitig_0.g1393

Carbohydrate metabolism > nucleotide sugar biosynthesis > UDP-N-acetylglucosamine biosynthesis > de novo biosynthesis > glucosamine 6-phosphate N-acetyltransferase (1):
- unitig_744.g24697

Carbohydrate metabolism > nucleotide sugar biosynthesis > UDP-N-acetylglucosamine biosynthesis > de novo biosynthesis > N-acetylglucosamine-phosphate mutase (1):
unitig_21.g20378

Carbohydrate metabolism > nucleotide sugar biosynthesis > UDP-N-acetylglucosamine biosynthesis > de novo biosynthesis > UDP-N-acetylglucosamine pyrophosphorylase (1):
unitig_748.g7494
